glutamate removal from folates

Organism: Musa acuminata
Source: BananaCyc enzyme list, placed on PMN pathways by enzyme name (computationally predicted pathway/genome database)

Reactions in order:
1. a tetrahydrofolate + n-1 H2O => 5,6,7,8-tetrahydrofolate + n-1 L-glutamate (EC 3.4.19.9; RXN-3741)
   enzyme: Folatepolyglutamate(n), encoded by MA06_G33450

Genes (1): MA06_G33450

Identifier: PWY-2161B
Pathway class: Folate Biosynthesis
Evidence in the reference record: computational

Summary (from the reference record of this pathway):
General Background Folates are required in a variety of reactions (known as one-carbon metabolism) in both bacterial and mammalian tissues, where they act as carriers of one-carbon units in various oxidation states. These one-carbon units are utilized in the biosynthesis of various cellular components, including glycine, methionine, formylmethionine, thymidylate, pantothenate and purine nucleotides. During folate biosynthesis the enzyme EC 6.3.2.12, dihydrofolate synthase, adds an L-glutamate residue to 7,8-dihydropteroate, resulting in 7,8-dihydrofolate monoglutamate, also known as H2PteGlu1. This molecule in turn is reduced by dihydrofolate reductase to tetrahydropteroyl mono-L-glutamate (tetrahydrofolate, H4PteGlu1, or THF) (see superpathway of tetrahydrofolate biosynthesis and salvage). THF can then be converted to several other folate molecules [PMID 11501996] (see folate transformations I). However, most folate molecules are further modified in cells by successive additions of L-glutamate residues, forming folate polyglutamates (or folylpoly-γ-glutamates) (see folate polyglutamylation). Most of the glutamate residues are added by γ-carboxy-linked polyglutamylation via an amide linkage to the γ-carboxylate group of the folate or folate derivative. Since these isopeptide bonds are different from the more common α-carboxyl-linked amide bonds, they are not hydrolyzed by most peptidases or proteases. About This Pathway As vertebrates are not able to synthesize folate in vivo, they are absolutely dependent on nutritional sources, making folate a vitamin. Food folates exist mainly as the polyglutamylated forms N5-methyl-tetrahydrofolate (N5-methyl-H4PteGlun) and N10-formyl-tetrahydrofolate (N10-formyl-H4PteGlun) [PMID 405403]. In animals, during the absorption of food folates, which are usually polyglutamylated, the folate derivatives are hydrolyzed to a mono-glutamate level prior to transport by the enzyme EC 3.4.19.9, γ-glutamyl hydrolase. The monoglutamylated forms are then metabolized within the enterocyte into N5-methyl-tetrahydropteroyl mono-L-glutamate. This monoglutamyl folate coenzyme is the plasma form of the vitamin [PMID 13906633, 2736319], and is transported to peripheral tissues where it is demethylated by the vitamin B12-dependent EC 2.1.1.13, methionine synthase, to monoglutamyl tetrahydrofolate (H4PteGlu1). γ-Glutamyl hydrolases were characterized from multiple sources, and exhibit either endo- or exopeptidase activity, depending on the organism and tissue of origin [PMID 6547136]. In mammals they are often lysosomal with an acidic pH optimum [PMID 2174100]. The enzyme is often sulfhydryl and zinc dependent [PMID 2867095, 2341911], may be heavily glycosylated [PMID 1150668, 8343522], and has molecular mass between 50 and 150 kDa.
